# Vitamin B6 metabolism - Peptostreptococcus equinus
KEGG pathway peb00750
Organism: Peptostreptococcus equinus (Prokaryotes > Bacteria > Clostridia > Peptostreptococcus)
Genes are placed on KEGG's reference pathway by orthology. The organism may not use every step.
Class: Metabolism > Metabolism of cofactors and vitamins

Reactions
- D-Ribose 5-phosphate + D-Glyceraldehyde 3-phosphate + L-Glutamine => Pyridoxal phosphate. D-Ribose 5-phosphate + D-Glyceraldehyde 3-phosphate + L-Glutamine <=> Pyridoxal phosphate + L-Glutamate + 3 H2O + Orthophosphate (R10089, EC 4.3.3.6). Catalysed by pyridoxal 5'-phosphate synthase pdxS subunit: pdxS (O0R46_02405).
- O-Phospho-4-hydroxy-L-threonine => 4-Hydroxy-L-threonine. O-Phospho-4-hydroxy-L-threonine + H2O <=> 4-Hydroxy-L-threonine + Orthophosphate (R05086, EC 4.2.3.1). Catalysed by threonine synthase: thrC (O0R46_09025).
- Pyridoxal => Pyridoxal phosphate. ATP + Pyridoxal <=> ADP + Pyridoxal phosphate (R00174, EC 2.7.1.35). Catalysed by pyridoxine kinase: O0R46_04225.
- Pyridoxine => Pyridoxine phosphate. ATP + Pyridoxine <=> ADP + Pyridoxine phosphate (R01909, EC 2.7.1.35). Catalysed by pyridoxine kinase: O0R46_04225.
- Pyridoxamine => Pyridoxamine phosphate. ATP + Pyridoxamine <=> ADP + Pyridoxamine phosphate (R02493, EC 2.7.1.35). Catalysed by pyridoxine kinase: O0R46_04225.
